Heme O biosynthesis in Actinomadura soli

Class: Porphyrin-containing compound metabolism. Proteins placed by automatic annotation (unreviewed entries).

Sub-pathway: heme O from protoheme
Step 1 of 1: heme o synthase (EC 2.5.1.141). Genes: ctaB (ETD83_00765, A0A5C4JKC3)
  heme b + (2E,6E)-farnesyl diphosphate + H2O = Fe(II)-heme o + diphosphate [RHEA:28070]
